A KEGG organism pathway
Organism: Trichoplusia ni (cabbage looper) (Eukaryotes > Animals > Insects > Lepidoptera)
Derived from the reference map by orthology, which does not show that the pathway is active here.

## Reaction sequence 1
Step 1: D-Fructose 6-phosphate + D-Glyceraldehyde 3-phosphate <=> D-Erythrose 4-phosphate + D-Xylulose 5-phosphate (R01067, EC 2.2.1.1). Catalysed by transketolase: 113499721.
Step 2: D-Erythrose 4-phosphate + D-Fructose 6-phosphate <=> Sedoheptulose 7-phosphate + D-Glyceraldehyde 3-phosphate. Sedoheptulose 7-phosphate + D-Glyceraldehyde 3-phosphate <=> D-Erythrose 4-phosphate + D-Fructose 6-phosphate (R08575, EC 2.2.1.2). Catalysed by transaldolase: Taldo (113508324).
Step 3: Sedoheptulose 7-phosphate + D-Glyceraldehyde 3-phosphate <=> D-Ribose 5-phosphate + D-Xylulose 5-phosphate (R01641, EC 2.2.1.1). Catalysed by transketolase: 113499721.
Step 4: D-Xylulose 5-phosphate <=> D-Ribulose 5-phosphate. D-Ribulose 5-phosphate <=> D-Xylulose 5-phosphate (R01529, EC 5.1.3.1). Catalysed by ribulose-phosphate 3-epimerase: Rpe (113500441).
Step 5: D-Ribulose 5-phosphate <=> D-Ribose 5-phosphate. D-Ribose 5-phosphate <=> D-Ribulose 5-phosphate (R01056, EC 5.3.1.6). Catalysed by ribose 5-phosphate isomerase A: Rpi (113508342).

## Reaction sequence 2 (genes listed for only part of it)
Step 1: beta-D-Glucose 6-phosphate => D-Glucono-1,5-lactone 6-phosphate. beta-D-Glucose 6-phosphate + NADP+ <=> D-Glucono-1,5-lactone 6-phosphate + NADPH + H+ (R02736, EC 1.1.1.363, 1.1.1.49). Catalysed by glucose-6-phosphate 1-dehydrogenase: Zw (113501060). Alternatively: beta-D-Glucose 6-phosphate + NAD+ <=> D-Glucono-1,5-lactone 6-phosphate + NADH + H+ (R10907, EC 1.1.1.363). Catalysed by glucose-6-phosphate 1-dehydrogenase: Zw.
Step 2: D-Glucono-1,5-lactone 6-phosphate => 6-Phospho-D-gluconate. D-Glucono-1,5-lactone 6-phosphate + H2O <=> 6-Phospho-D-gluconate (R02035, EC 3.1.1.31). Catalysed by 6-phosphogluconolactonase: 6pgl (113503107).
Step 3: 6-Phospho-D-gluconate => D-Ribulose 5-phosphate. Reaction R01528 or R10221. No gene is listed for this step.
Step 4: D-Ribulose 5-phosphate <=> D-Xylulose 5-phosphate. Reaction R01529 (Rpe), as in step 4 of reaction sequence 1.
Step 5: From the product of step 3: D-Ribulose 5-phosphate <=> D-Ribose 5-phosphate. Reaction R01056 (Rpi), as in step 5 of reaction sequence 1.
Step 6: D-Ribose 5-phosphate + D-Xylulose 5-phosphate <=> Sedoheptulose 7-phosphate + D-Glyceraldehyde 3-phosphate. Reaction R01641 (113499721), as in step 3 of reaction sequence 1.
Step 7: Sedoheptulose 7-phosphate + D-Glyceraldehyde 3-phosphate <=> D-Erythrose 4-phosphate + D-Fructose 6-phosphate. Reaction R08575 (Taldo), as in step 2 of reaction sequence 1.
Step 8: D-Erythrose 4-phosphate + D-Xylulose 5-phosphate <=> D-Fructose 6-phosphate + D-Glyceraldehyde 3-phosphate. Reaction R01067 (113499721), as in step 1 of reaction sequence 1.
Step 9: D-Fructose 6-phosphate <=> alpha-D-Glucose 6-phosphate. alpha-D-Glucose 6-phosphate <=> D-Fructose 6-phosphate (R13199, EC 5.3.1.9). Catalysed by glucose-6-phosphate isomerase: Pgi (113494316).
Step 10: alpha-D-Glucose 6-phosphate <=> beta-D-Glucose 6-phosphate (R02739, EC 5.3.1.9). Catalysed by glucose-6-phosphate isomerase: Pgi.

## Further reactions
- D-Fructose 6-phosphate => D-Fructose 1,6-bisphosphate. ATP + D-Fructose 6-phosphate <=> ADP + D-Fructose 1,6-bisphosphate (R00756, EC 2.7.1.11). Catalysed by 6-phosphofructokinase 1: Pfk (113496310).
- D-Fructose 1,6-bisphosphate <=> D-Glyceraldehyde 3-phosphate. D-Fructose 1,6-bisphosphate <=> Glycerone phosphate + D-Glyceraldehyde 3-phosphate (R01068, EC 4.1.2.13). Catalysed by fructose-bisphosphate aldolase, class I: Ald1 (113493218), 113493246.
- D-Ribose 5-phosphate <=> 5-Phospho-alpha-D-ribose 1-diphosphate. ATP + D-Ribose 5-phosphate <=> AMP + 5-Phospho-alpha-D-ribose 1-diphosphate (R01049, EC 2.7.6.1). Catalysed by ribose-phosphate pyrophosphokinase: Prps (113493828), 113503308.
- D-Fructose 1,6-bisphosphate => D-Fructose 6-phosphate. D-Fructose 1,6-bisphosphate + H2O <=> D-Fructose 6-phosphate + Orthophosphate (R00762, EC 3.1.3.11). Catalysed by fructose-1,6-bisphosphatase I: fbp (113503617).
- alpha-D-Glucose 6-phosphate <=> beta-D-Fructose 6-phosphate (R02740, EC 5.3.1.9). Catalysed by glucose-6-phosphate isomerase: Pgi.
- D-Glycerate => 2-Phospho-D-glycerate. D-Glycerate + ATP <=> 2-Phospho-D-glycerate + ADP (R08572, EC 2.7.1.165). Catalysed by glycerate 2-kinase: 113495301.
- D-Glucose => D-Glucono-1,5-lactone. D-Glucose + Quinone <=> D-Glucono-1,5-lactone + Hydroquinone (R00305, EC 1.1.5.9). Catalysed by glucose 1-dehydrogenase (FAD, quinone): 113502752, 113502817, Gld (113503094).
- D-Glucono-1,5-lactone => D-Gluconic acid. D-Glucono-1,5-lactone + H2O <=> D-Gluconic acid (R01519, EC 3.1.1.17). Catalysed by gluconolactonase: 113499625, 113499627, 113500183, 113500269, 113500271, 113500272, 113500276, 113500280, 113500282.
- D-Ribose <=> D-Ribose 5-phosphate. ATP + D-Ribose <=> ADP + D-Ribose 5-phosphate (R01051, EC 2.7.1.15). Catalysed by ribokinase: 113495685.
- alpha-D-Ribose 1-phosphate <=> D-Ribose 5-phosphate (R01057, EC 5.4.2.2, 5.4.2.7). Catalysed by phosphoglucomutase: Pgm1 (113503659); phosphoglucomutase / phosphopentomutase: Pgm2a (113497187).
- Sedoheptulose => Sedoheptulose 7-phosphate. ATP + Sedoheptulose <=> ADP + Sedoheptulose 7-phosphate (R01844, EC 2.7.1.14). Catalysed by sedoheptulokinase: 113507645.
- 2-Deoxy-D-ribose 1-phosphate <=> 2-Deoxy-D-ribose 5-phosphate (R02749, EC 5.4.2.7). Catalysed by phosphoglucomutase / phosphopentomutase: Pgm2a.
- 2-Deoxy-D-ribose 5-phosphate <=> D-Glyceraldehyde 3-phosphate. 2-Deoxy-D-ribose 5-phosphate <=> D-Glyceraldehyde 3-phosphate + Acetaldehyde (R01066, EC 4.1.2.4). Catalysed by deoxyribose-phosphate aldolase: Dera (113494999).
- Deoxyribose <=> 2-Deoxy-D-ribose 5-phosphate. 2-Deoxy-D-ribose 5-phosphate + ADP <=> Deoxyribose + ATP (R02750, EC 2.7.1.15). Catalysed by ribokinase: 113495685.

This pathway is Pentose phosphate pathway - Trichoplusia ni (cabbage looper).
KEGG pathway tnl00030
Class: Metabolism > Carbohydrate metabolism

The pentose phosphate pathway is a process of glucose turnover that produces NADPH as reducing equivalents and pentoses as essential parts of nucleotides. There are two different phases in the pathway. One is irreversible oxidative phase in which glucose-6P is converted to ribulose-5P by oxidative decarboxylation, and NADPH is generated. The other is reversible non-oxidative phase in which phosphorylated sugars are interconverted to generate xylulose-5P, ribulose-5P, and ribose-5P. Phosphoribosyl pyrophosphate (PRPP) formed from ribose-5P is an activated compound used in the biosynthesis of histidine and purine/pyrimidine nucleotides. This pathway map also shows the Entner-Doudoroff pathway where 6-P-gluconate is dehydrated and then cleaved into pyruvate and glyceraldehyde-3P.

## Modules complete in this genome
- PRPP biosynthesis, ribose-5P => PRPP (M00005)
- Pentose phosphate pathway, non-oxidative phase, fructose-6P => ribose-5P (M00007)
